Lipid metabolism > glycerolipid biosynthesis > phosphatidylethanolamine > CDP-ethanolamine pathway > aminoalcohol phosphotransferase
Medicago truncatula, MapMan bin assignment (PLAZA 5.0)

Identifier: 5.2.4.1.4
Parent bin: Lipid metabolism > glycerolipid biosynthesis > phosphatidylethanolamine > CDP-ethanolamine pathway

Genes assigned to this bin (2):
- Medtr3g009730
- Medtr6g018970
